Organism: Pedobacter caeni. Proteins placed by automatic annotation (unreviewed entries).

Member: 6-carboxytetrahydropterin synthase (EC 4.1.2.50). Genes: SAMN04488522_107328 (A0A1M5MUH2), SAMN04488522_10913 (A0A1M5P542)
  7,8-dihydroneopterin 3'-triphosphate + H2O = 6-carboxy-5,6,7,8-tetrahydropterin + triphosphate + acetaldehyde + 2 H(+) [RHEA:27966]
Member: 7-carboxy-7-deazaguanine synthase (EC 4.3.99.3). Genes: queE (SAMN04488522_1011326, A0A1M4WNL2)
  6-carboxy-5,6,7,8-tetrahydropterin + H(+) = 7-carboxy-7-carbaguanine + NH4(+) [RHEA:27974]

Pathway: 7-cyano-7-deazaguanine biosynthesis (purine metabolism) in Pedobacter caeni.
